Organism: Georgenia subflava. Proteins placed by automatic annotation (unreviewed entries).

Sub-pathway: 2-hydroxy-3-oxobutyl phosphate from D-ribulose 5-phosphate
Step 1 of 1: 3,4-dihydroxy-2-butanone-4-phosphate synthase (EC 4.1.99.12). Genes: ribB (GB881_18010, A0A6N7EP65)
  D-ribulose 5-phosphate = (2S)-2-hydroxy-3-oxobutyl phosphate + formate + H(+) [RHEA:18457]

Sub-pathway: riboflavin from 2-hydroxy-3-oxobutyl phosphate and 5-amino-6-(D-ribitylamino)uracil
Step 1 of 2: 6,7-dimethyl-8-ribityllumazine synthase (EC 2.5.1.78). Genes: ribH (GB881_18005, A0A6N7EPU5)
  (2S)-2-hydroxy-3-oxobutyl phosphate + 5-amino-6-(D-ribitylamino)uracil = 6,7-dimethyl-8-(1-D-ribityl)lumazine + phosphate + 2 H2O + H(+) [RHEA:26152]

Not placed at a step:
Other members. Genes: ribD (GB881_18020, A0A6N7ELH5)

Pathway: riboflavin biosynthesis (cofactor biosynthesis) in Georgenia subflava.
